DTDP-L-rhamnose biosynthesis in Phenylobacterium haematophilum

Class: Carbohydrate biosynthesis. Proteins placed by automatic annotation (unreviewed entries).

Member: dTDP-4-dehydrorhamnose 3,5-epimerase (EC 5.1.3.13). Genes: GGQ61_001437 (A0A839ZZN9)
  dTDP-4-dehydro-6-deoxy-alpha-D-glucose = dTDP-4-dehydro-beta-L-rhamnose [RHEA:16969]
Member: dTDP-4-dehydrorhamnose reductase (EC 1.1.1.133). Genes: GGQ61_002789 (A0A840A3J8)
  dTDP-beta-L-rhamnose + NADP(+) = dTDP-4-dehydro-beta-L-rhamnose + NADPH + H(+) [RHEA:21796]
